Organism: Mycetocola miduiensis. Proteins placed by automatic annotation (unreviewed entries).

Sub-pathway: 5-amino-1-(5-phospho-D-ribosyl)imidazole from N(2)-formyl-N(1)-(5-phospho-D-ribosyl)glycinamide
Step 1 of 2: phosphoribosylformylglycinamidine synthase (EC 6.3.5.3). Genes: purL (SAMN05216219_1722, A0A1I5B4M1), purS (SAMN05216219_1728, A0A1I5B4P1)
  N(2)-formyl-N(1)-(5-phospho-beta-D-ribosyl)glycinamide + L-glutamine + ATP + H2O = 2-formamido-N(1)-(5-O-phospho-beta-D-ribosyl)acetamidine + L-glutamate + ADP + phosphate + H(+) [RHEA:17129]
Step 1 of 2: phosphoribosylformylglycinamidine synthase (EC 6.3.5.3); glutaminase (EC 3.5.1.2). Genes: purQ (SAMN05216219_1727, A0A1I5B574)
  N(2)-formyl-N(1)-(5-phospho-beta-D-ribosyl)glycinamide + L-glutamine + ATP + H2O = 2-formamido-N(1)-(5-O-phospho-beta-D-ribosyl)acetamidine + L-glutamate + ADP + phosphate + H(+) [RHEA:17129]
  L-glutamine + H2O = L-glutamate + NH4(+) [RHEA:15889]
Step 2 of 2: phosphoribosylformylglycinamidine cyclo-ligase (EC 6.3.3.1). Genes: purM (SAMN05216219_1739, A0A1I5B594)
  2-formamido-N(1)-(5-O-phospho-beta-D-ribosyl)acetamidine + ATP = 5-amino-1-(5-phospho-beta-D-ribosyl)imidazole + ADP + phosphate + H(+) [RHEA:23032]

Sub-pathway: 5-amino-1-(5-phospho-D-ribosyl)imidazole-4-carboxylate from 5-amino-1-(5-phospho-D-ribosyl)imidazole (N5-CAIR route)
Step 1 of 2: 5-(carboxyamino)imidazole ribonucleotide synthase (EC 6.3.4.18). Genes: purK (SAMN05216219_3181, A0A1I5DZ79)
  5-amino-1-(5-phospho-beta-D-ribosyl)imidazole + hydrogencarbonate + ATP = 5-carboxyamino-1-(5-phospho-D-ribosyl)imidazole + ADP + phosphate + 2 H(+) [RHEA:19317]
Step 2 of 2: 5-(carboxyamino)imidazole ribonucleotide mutase (EC 5.4.99.18). Genes: purE (SAMN05216219_3182, A0A1I5DZC4)
  5-carboxyamino-1-(5-phospho-D-ribosyl)imidazole + H(+) = 5-amino-1-(5-phospho-D-ribosyl)imidazole-4-carboxylate [RHEA:13193]

Sub-pathway: 5-amino-1-(5-phospho-D-ribosyl)imidazole-4-carboxamide from 5-amino-1-(5-phospho-D-ribosyl)imidazole-4-carboxylate
Step 1 of 2: phosphoribosylaminoimidazolesuccinocarboxamide synthase (EC 6.3.2.6). Genes: purC (SAMN05216219_1734, A0A1I5B5J5)
  5-amino-1-(5-phospho-D-ribosyl)imidazole-4-carboxylate + L-aspartate + ATP = (2S)-2-[5-amino-1-(5-phospho-beta-D-ribosyl)imidazole-4-carboxamido]succinate + ADP + phosphate + 2 H(+) [RHEA:22628]

Sub-pathway: IMP from 5-formamido-1-(5-phospho-D-ribosyl)imidazole-4-carboxamide
Step 1 of 1: IMP cyclohydrolase (EC 3.5.4.10); phosphoribosylaminoimidazolecarboxamide formyltransferase (EC 2.1.2.3). Genes: purH (SAMN05216219_2767, A0A1I5D6M1)
  IMP + H2O = 5-formamido-1-(5-phospho-D-ribosyl)imidazole-4-carboxamide [RHEA:18445]
  (6R)-10-formyltetrahydrofolate + 5-amino-1-(5-phospho-beta-D-ribosyl)imidazole-4-carboxamide = 5-formamido-1-(5-phospho-D-ribosyl)imidazole-4-carboxamide + (6S)-5,6,7,8-tetrahydrofolate [RHEA:22192]

Sub-pathway: N(1)-(5-phospho-D-ribosyl)glycinamide from 5-phospho-alpha-D-ribose 1-diphosphate
Step 1 of 2: amidophosphoribosyltransferase (EC 2.4.2.14). Genes: purF (SAMN05216219_1740, A0A1I5B5U1)
  5-phospho-beta-D-ribosylamine + L-glutamate + diphosphate = 5-phospho-alpha-D-ribose 1-diphosphate + L-glutamine + H2O [RHEA:14905]
Step 2 of 2: phosphoribosylamine--glycine ligase (EC 6.3.4.13). Genes: purD (SAMN05216219_1735, A0A1I5B517)
  5-phospho-beta-D-ribosylamine + glycine + ATP = N(1)-(5-phospho-beta-D-ribosyl)glycinamide + ADP + phosphate + H(+) [RHEA:17453]

Sub-pathway: formate from 10-formyl-5,6,7,8-tetrahydrofolate
Step 1 of 1: formyltetrahydrofolate deformylase (EC 3.5.1.10). Genes: purU (SAMN05216219_2780, A0A1I5D798)
  (6R)-10-formyltetrahydrofolate + H2O = (6S)-5,6,7,8-tetrahydrofolate + formate + H(+) [RHEA:19833]

Pathway: IMP biosynthesis via de novo pathway (purine metabolism) in Mycetocola miduiensis.
